RNA processing > RNA modification > tRNA maturation > tRNA methylation > TRM9-TRM112 tRNA uridine-methyltransferase complex > component TRM9
Marchantia polymorpha, MapMan bin assignment (MapMan store resource 538)

Identifier: 16.2.4.12.4.1
Parent bin: RNA processing > RNA modification > tRNA maturation > tRNA methylation > TRM9-TRM112 tRNA uridine-methyltransferase complex

Genes assigned to this bin (1):
- mapoly0189s0001
